Organism: Helopsaltes ochotensis. Proteins placed by automatic annotation (unreviewed entries).

Member: 4-hydroxybenzoate polyprenyltransferase (EC 2.5.1.39). Genes: Ubiad1 (LOCOCH_R11727, A0A7L1SBB7)
  menadiol + (2E,6E,10E)-geranylgeranyl diphosphate = menaquinol-4 + diphosphate [RHEA:74083]
  all-trans-decaprenyl diphosphate + 4-hydroxybenzoate = 4-hydroxy-3-(all-trans-decaprenyl)benzoate + diphosphate [RHEA:44564]

Pathway: menaquinone biosynthesis (quinol/quinone metabolism) in Helopsaltes ochotensis.
